Pectin biosynthesis in Pelagomonas calceolata

Class: Glycan metabolism. Proteins placed by automatic annotation (unreviewed entries).

Other members. Genes: PECAL_5P18930 (A0A8J2X3D8), PECAL_6P12520 (A0A8J2X7B9)
